One subsystem of Path2Models BMID000000141080, a genome-scale metabolic model of Picrophilus torridus (strain ATCC 700027 / DSM 9790 / JCM 10055 / NBRC 100828): 2 reactions and 4 genes.
The model assigns no subsystems; reactions are grouped by the KEGG pathway of their KEGG reaction, so a group may be only a fragment of its pathway. Arrows are two-way because the pipeline did not curate directions.

1. L-tyrosine:2-oxoglutarate aminotransferase, EC 2.6.1.1, 2.6.1.5, 2.6.1.57, 2.6.1.9
   2-oxoglutarate + L-tyrosine zwitterion <=> 3-(4-hydroxyphenyl)pyruvate + L-glutamate  (intracellular)
   Genes: PTO1109 or PTO0813 or PTO1297

2. Prephenate:NAD+ oxidoreductase(decarboxylating), EC 1.3.1.12, 1.3.1.43, 1.3.1.52
   prephenate + NAD(+) <=> NADH(2-) + CO(2) + 3-(4-hydroxyphenyl)pyruvate  (intracellular)
   Genes: PTO0836

Subsystem: Novobiocin biosynthesis